MapMan bin: Protein biosynthesis > aminoacyl-tRNA synthetase activities > phenylalanine-tRNA ligase heterodimer
Species: Glycine max
Database: MapMan bin assignment (MapMan store resource 533)
Identifier: 17.2.16
Parent bin: Protein biosynthesis > aminoacyl-tRNA synthetase activities
Child terms with annotated genes: Protein biosynthesis > aminoacyl-tRNA synthetase activities > phenylalanine-tRNA ligase heterodimer > subunit alpha (3); Protein biosynthesis > aminoacyl-tRNA synthetase activities > phenylalanine-tRNA ligase heterodimer > subunit beta (2)

Protein biosynthesis > aminoacyl-tRNA synthetase activities > phenylalanine-tRNA ligase heterodimer > subunit alpha (3):
LOC100786433, LOC100792325, LOC100777795

Protein biosynthesis > aminoacyl-tRNA synthetase activities > phenylalanine-tRNA ligase heterodimer > subunit beta (2):
LOC100805249, LOC100812830
